A KEGG organism pathway
Organism: Stenotrophomonas pavanii (Prokaryotes > Bacteria > other Gammaproteobacteria > Stenotrophomonas)
Projected from a reference pathway through KEGG orthologs, so not all of it need apply to this organism.
Only part of this genome's gene assignments is listed here.

[Reaction sequence 1 (genes listed for only part of it)]
1. D-Glucose 1-phosphate => ADP-glucose. Reaction R00948.
2. ADP-glucose => Amylose. ADP-glucose + Amylose <=> ADP + Amylose (R02421, EC 2.4.1.21). Catalysed by starch synthase: glgA (STNY_R24330).
3. Amylose <=> Starch (R02110, EC 2.4.1.18). Catalysed by 1,4-alpha-glucan branching enzyme: STNY_R24320.
4. Starch => Maltodextrin. Starch + n H2O <=> (n+1) Maltodextrin (R11261, EC 3.2.1.68). Catalysed by isoamylase: glgX (STNY_R24270).
5. Maltodextrin <=> 1-alpha-D-[(1->4)-alpha-D-Glucosyl](n-1)-alpha-D-glucopyranoside (R01824, EC 5.4.99.15). Catalysed by (1->4)-alpha-D-glucan 1-alpha-D-glucosylmutase: treY (STNY_R24290).
6. 1-alpha-D-[(1->4)-alpha-D-Glucosyl](n-1)-alpha-D-glucopyranoside => alpha,alpha-Trehalose. 1-alpha-D-[(1->4)-alpha-D-Glucosyl](n-1)-alpha-D-glucopyranoside + H2O <=> alpha,alpha-Trehalose + Maltodextrin (R11256, EC 3.2.1.141). Catalysed by maltooligosyltrehalose trehalohydrolase: treZ (STNY_R24310).

[Further reactions]
* D-Glucose 1-phosphate => UDP-glucose. UTP + D-Glucose 1-phosphate <=> Diphosphate + UDP-glucose (R00289, EC 2.7.7.9). Catalysed by UTP--glucose-1-phosphate uridylyltransferase: galU (STNY_R17770).
* Starch => D-Glucose 1-phosphate. Starch + Orthophosphate <=> Amylose + D-Glucose 1-phosphate (R02111, EC 2.4.1.1). Catalysed by 4-alpha-glucanotransferase: STNY_R24300.
* D-Glucose => D-Glucose 6-phosphate. ATP + D-Glucose <=> ADP + D-Glucose 6-phosphate (R00299, EC 2.7.1.2). Catalysed by glucokinase: STNY_R16500.
* D-Glucose 6-phosphate <=> D-Fructose 6-phosphate (R00771, EC 5.3.1.9). Catalysed by glucose-6-phosphate isomerase: pgi (STNY_R16410).
* UDP-glucose + D-Glucose 6-phosphate => alpha,alpha'-Trehalose 6-phosphate. UDP-glucose + alpha-D-Glucose 6-phosphate <=> UDP + alpha,alpha'-Trehalose 6-phosphate (R02737, EC 2.4.1.15). Catalysed by trehalose 6-phosphate synthase: otsA (STNY_R33740).
* alpha,alpha'-Trehalose 6-phosphate => alpha,alpha-Trehalose. alpha,alpha'-Trehalose 6-phosphate + H2O <=> alpha,alpha-Trehalose + Orthophosphate (R02778, EC 3.1.3.12). Catalysed by trehalose 6-phosphate phosphatase: otsB (STNY_R33720).
* Cellobiose => D-Glucose. Cellobiose + H2O <=> 2 D-Glucose (R00306, EC 3.2.1.21). Catalysed by beta-glucosidase: STNY_R22470.
* Cellodextrin => Cellobiose + D-Glucose. Cellodextrin + (n-2) H2O <=> (n-2) D-Glucose + Cellobiose (R02887, EC 3.2.1.21). Catalysed by beta-glucosidase: STNY_R22470.
* Starch <=> Dextrin + Maltose (R02112, EC 3.2.1.1). Catalysed by maltose alpha-D-glucosyltransferase / alpha-amylase: STNY_R23200.
* Maltose => D-Glucose. Maltose + H2O <=> 2 D-Glucose (R00028, EC 3.2.1.20). Catalysed by alpha-glucosidase: STNY_R11390, STNY_R40000.
* Maltose <=> alpha,alpha-Trehalose (R01557, EC 5.4.99.16). Catalysed by maltose alpha-D-glucosyltransferase / alpha-amylase: STNY_R23200.
* Maltose => D-Glucose + Amylose. Amylose + n D-Glucose <=> n Maltose (R05196, EC 2.4.1.25). Catalysed by 4-alpha-glucanotransferase: STNY_R24300.
* Maltodextrin => Maltose. Maltodextrin + H2O <=> Maltose (R11262, EC 3.2.1.1). Catalysed by maltose alpha-D-glucosyltransferase / alpha-amylase: STNY_R23200.
* Sucrose => D-Glucose + D-Fructose. Sucrose + H2O <=> D-Fructose + D-Glucose (R00801, EC 3.2.1.20). Catalysed by alpha-glucosidase: STNY_R11390, STNY_R40000.
* beta-D-Glucoside => D-Glucose. beta-D-Glucoside + H2O <=> D-Glucose + ROH (R03527, EC 3.2.1.21). Catalysed by beta-glucosidase: STNY_R22470.

This pathway is Starch and sucrose metabolism - Stenotrophomonas pavanii.
KEGG pathway spaq00500
Class: Metabolism > Carbohydrate metabolism
